1-deoxy-D-xylulose 5-phosphate biosynthesis in Pseudorhizobium banfieldiae

Class: Metabolic intermediate biosynthesis. Proteins placed by automatic annotation (unreviewed entries).

Sub-pathway: 1-deoxy-D-xylulose 5-phosphate from D-glyceraldehyde 3-phosphate and pyruvate
Step 1 of 1: 1-deoxy-D-xylulose-5-phosphate synthase (EC 2.2.1.7). Genes: dxs (NT26_0482, L0NBP6)
  D-glyceraldehyde 3-phosphate + pyruvate + H(+) = 1-deoxy-D-xylulose 5-phosphate + CO2 [RHEA:12605]
